A KEGG organism pathway
Organism: Phreatobacter aquaticus (Prokaryotes > Bacteria > Alphaproteobacteria > Phreatobacter)
The steps and any description are KEGG's general ones. This genome's genes are matched to them by orthology.
Only part of this genome's gene assignments is listed here.

[Reaction sequence 1 (genes listed for only part of it)]
(1) GTP => 2,5-Diamino-6-(5-phospho-D-ribosylamino)pyrimidin-4(3H)-one. GTP + 4 H2O <=> Formate + 2,5-Diamino-6-(5-phospho-D-ribosylamino)pyrimidin-4(3H)-one + 2 Orthophosphate (R00425, EC 3.5.4.25). Catalysed by GTP cyclohydrolase II: ribA (E8L99_23310); 3,4-dihydroxy 2-butanone 4-phosphate synthase / GTP cyclohydrolase II: ribB (E8L99_11730).
(2) 2,5-Diamino-6-(5-phospho-D-ribosylamino)pyrimidin-4(3H)-one => 5-Amino-6-(5'-phosphoribosylamino)uracil. 2,5-Diamino-6-(5-phospho-D-ribosylamino)pyrimidin-4(3H)-one + H2O <=> 5-Amino-6-(5'-phosphoribosylamino)uracil + Ammonia (R03459, EC 3.5.4.26). Catalysed by diaminohydroxyphosphoribosylaminopyrimidine deaminase / 5-amino-6-(5-phosphoribosylamino)uracil reductase: ribD (E8L99_14290), E8L99_23305.
(3) 5-Amino-6-(5'-phosphoribosylamino)uracil => 5-Amino-6-(5'-phospho-D-ribitylamino)uracil. 5-Amino-6-(5'-phospho-D-ribitylamino)uracil + NADP+ <=> 5-Amino-6-(5'-phosphoribosylamino)uracil + NADPH + H+ (R03458, EC 1.1.1.193). Catalysed by diaminohydroxyphosphoribosylaminopyrimidine deaminase / 5-amino-6-(5-phosphoribosylamino)uracil reductase: ribD, E8L99_23305.
(4) 5-Amino-6-(5'-phospho-D-ribitylamino)uracil => 5-Amino-6-(1-D-ribitylamino)uracil. Reaction R07280.
(5) New starting compound: D-Ribulose 5-phosphate => L-3,4-Dihydroxybutan-2-one 4-phosphate. D-Ribulose 5-phosphate <=> L-3,4-Dihydroxybutan-2-one 4-phosphate + Formate (R07281, EC 4.1.99.12). Catalysed by 3,4-dihydroxy 2-butanone 4-phosphate synthase / GTP cyclohydrolase II: ribB.
(6) 5-Amino-6-(1-D-ribitylamino)uracil + L-3,4-Dihydroxybutan-2-one 4-phosphate => 6,7-Dimethyl-8-(D-ribityl)lumazine. 5-Amino-6-(1-D-ribitylamino)uracil + L-3,4-Dihydroxybutan-2-one 4-phosphate <=> 6,7-Dimethyl-8-(D-ribityl)lumazine + 2 H2O + Orthophosphate (R04457, EC 2.5.1.78). Catalysed by 6,7-dimethyl-8-ribityllumazine synthase: E8L99_14300.
(7) 6,7-Dimethyl-8-(D-ribityl)lumazine => Riboflavin. 2 6,7-Dimethyl-8-(D-ribityl)lumazine <=> Riboflavin + 5-Amino-6-(1-D-ribitylamino)uracil (R00066, EC 2.5.1.9). Catalysed by riboflavin synthase: E8L99_14295.
(8) Riboflavin => FMN. ATP + Riboflavin <=> ADP + FMN (R00549, EC 2.7.1.26). Catalysed by riboflavin kinase / FMN adenylyltransferase: E8L99_09800.
(9) FMN => FAD. ATP + FMN <=> Diphosphate + FAD (R00161, EC 2.7.7.2). Catalysed by riboflavin kinase / FMN adenylyltransferase: E8L99_09800.

[Further reactions]
  Prenol => Dimethylallyl phosphate. Prenol + ATP <=> Dimethylallyl phosphate + ADP (R12897, EC 2.7.1.-). Catalysed by hydroxyethylthiazole kinase: thiM (E8L99_21355).

This pathway is Riboflavin metabolism - Phreatobacter aquaticus.
KEGG pathway paqt00740
Class: Metabolism > Metabolism of cofactors and vitamins
